GMP biosynthesis in Carassius auratus

Class: Purine metabolism. Proteins placed by automatic annotation (unreviewed entries).

Sub-pathway: GMP from XMP (L-Gln route)
Step 1 of 1: GMP synthase (glutamine-hydrolyzing) (EC 6.3.5.2). Genes: LOC113061838 (A0A6P6LRF9), gmps (A0A6P6RDG9)
  XMP + L-glutamine + ATP + H2O = GMP + L-glutamate + AMP + diphosphate + 2 H(+) [RHEA:11680]
